Protein lipoylation via endogenous pathway in Halopenitus malekzadehii

Class: Protein modification. Proteins placed by automatic annotation (unreviewed entries).

Sub-pathway: protein N(6)-(lipoyl)lysine from octanoyl-[acyl-carrier-protein]
Step 2 of 2: lipoyl synthase (EC 2.8.1.8). Genes: lipA (SAMN05192561_10390, A0A1H6IRD1)
  [[Fe-S] cluster scaffold protein carrying a second [4Fe-4S](2+) cluster] + N(6)-octanoyl-L-lysyl-[protein] + 2 oxidized [2Fe-2S]-[ferredoxin] + 2 S-adenosyl-L-methionine + 4 H(+) = [[Fe-S] cluster scaffold protein] + N(6)-[(R)-dihydrolipoyl]-L-lysyl-[protein] + 4 Fe(3+) + 2 hydrogen sulfide + 2 5'-deoxyadenosine + 2 L-methionine + 2 reduced [2Fe-2S]-[ferredoxin] [RHEA:16585]
